Organism: Setaria italica
Source: MapMan bin assignment (PLAZA 5.0)

Genes assigned to this bin (4):
Seita.2G065300, Seita.2G251500, Seita.6G125500, Seita.9G013900

MapMan bin: RNA biosynthesis > transcriptional regulation > transcriptional co-regulator (Pirin)
Identifier: 15.5.54
Parent bin: RNA biosynthesis > transcriptional regulation
